# RNA processing > organelle machinery > RNA modification > C-to-U RNA editing > PPR-type RNA editing factor activities > RNA editing factor (PPME)

Organism: Lactuca sativa
Source: MapMan bin assignment (PLAZA 5.0)

Genes assigned to this bin (1):
- Lsat_1_v5_gn_6_99620

Identifier: 16.11.3.3.4.58
Parent bin: RNA processing > organelle machinery > RNA modification > C-to-U RNA editing > PPR-type RNA editing factor activities
